A KEGG organism pathway
Organism: Aspergillus oryzae (Eukaryotes > Fungi > Ascomycetes > Eurotiomycetes)
The steps and any description are KEGG's general ones. This genome's genes are matched to them by orthology.

[Reaction sequence 1]
1) Malonyl-CoA => Norsolorinic acid anthrone. 7 Malonyl-CoA + Hexanoyl-[acp] <=> 7 CoA + Norsolorinic acid anthrone + Acyl-carrier protein + 7 CO2 + 2 H2O (R10239, EC 2.3.1.221). Catalysed by noranthrone synthase: unnamed protein product (AO090026000009).
2) Norsolorinic acid anthrone => Norsolorinic acid. Norsolorinic acid anthrone + Oxygen <=> Norsolorinic acid + H2O (R10224, EC 1.13.12.20). Catalysed by noranthrone monooxygenase: unnamed protein product (AO090026000010).
3) Norsolorinic acid => (1'S)-Averantin. (1'S)-Averantin + NADP+ <=> Norsolorinic acid + NADPH + H+ (R10309, EC 1.1.1.349). Catalysed by norsolorinic acid ketoreductase: unnamed protein product (AO090023000875), unnamed protein product (AO090026000011), unnamed protein product (AO090038000063).
4) (1'S)-Averantin => (1'S,5'S)-5'-Hydroxyaverantin. (1'S)-Averantin + [Reduced NADPH---hemoprotein reductase] + Oxygen <=> (1'S,5'S)-5'-Hydroxyaverantin + [Oxidized NADPH---hemoprotein reductase] + H2O (R10317, EC 1.14.14.116). Catalysed by averantin hydroxylase: unnamed protein product (AO090026000021).
5) (1'S,5'S)-5'-Hydroxyaverantin => 5'-Oxoaverantin. (1'S,5'S)-5'-Hydroxyaverantin + NAD+ <=> 5'-Oxoaverantin + NADH + H+ (R10310, EC 1.1.1.352). Catalysed by 5'-hydroxyaverantin dehydrogenase: unnamed protein product (AO090026000016).
6) From the product of step 3: (1'S)-Averantin => (1'S,5'R)-5'-Hydroxyaverantin. (1'S)-Averantin + [Reduced NADPH---hemoprotein reductase] + Oxygen <=> (1'S,5'R)-5'-Hydroxyaverantin + [Oxidized NADPH---hemoprotein reductase] + H2O (R10318, EC 1.14.14.116). Catalysed by averantin hydroxylase: unnamed protein product.
7) (1'S,5'R)-5'-Hydroxyaverantin => 5'-Oxoaverantin. (1'S,5'R)-5'-Hydroxyaverantin + NAD+ <=> 5'-Oxoaverantin + NADH + H+ (R10311, EC 1.1.1.352). Catalysed by 5'-hydroxyaverantin dehydrogenase: unnamed protein product.
8) 5'-Oxoaverantin => (1'S,5'S)-Averufin. 5'-Oxoaverantin <=> (1'S,5'S)-Averufin + H2O (R10475, EC 4.2.1.142). Catalysed by 5'-oxoaverantin cyclase / versicolorin B synthase: unnamed protein product (AO090026000028).
9) (1'S,5'S)-Averufin => 1'-Hydroxyversicolorone. (1'S,5'S)-Averufin + NADPH + H+ + Oxygen <=> 1'-Hydroxyversicolorone + NADP+ + H2O (R10476). Catalysed by averufin monooxygenase: unnamed protein product (AO090026000029).
10) 1'-Hydroxyversicolorone => Versiconal hemiacetal acetate. 1'-Hydroxyversicolorone + NADPH + H+ + Oxygen <=> Versiconal hemiacetal acetate + NADP+ + H2O (R10477). Catalysed by hydroxyversicolorone monooxygenase: unnamed protein product (AO090026000030).
11) Versiconal hemiacetal acetate => Versiconal. Versiconal hemiacetal acetate + H2O <=> Versiconal + Acetate (R10401, EC 3.1.1.94). Catalysed by versiconal hemiacetal acetate esterase: unnamed protein product (AO090026000017).
12) Versiconal => Versicolorin B. Versiconal <=> Versicolorin B + H2O (R10402, EC 4.2.1.143). Catalysed by 5'-oxoaverantin cyclase / versicolorin B synthase: unnamed protein product.
13) Versicolorin B => Versicolorin A. Versicolorin B + Oxygen + NADPH + H+ <=> Versicolorin A + NADP+ + 2 H2O (R10479). Catalysed by versicolorin B desaturase: unnamed protein product (AO090026000022).
14) Versicolorin A <=> 6-Demethylsterigmatocystin (R10481). Catalysed by sterigmatocystin biosynthesis cytochrome P450 monooxygenase: unnamed protein product (AO090026000020); NADPH-dependent reductase: unnamed protein product (AO090026000019); oxidoreductase AflY: unnamed protein product (AO090026000031).
15) 6-Demethylsterigmatocystin => Sterigmatocystin. S-Adenosyl-L-methionine + 6-Demethylsterigmatocystin <=> S-Adenosyl-L-homocysteine + Sterigmatocystin (R03112, EC 2.1.1.109). Catalysed by demethylsterigmatocystin 6-O-methyltransferase: unnamed protein product (AO090026000025).
16) Sterigmatocystin => O-Methylsterigmatocystin. S-Adenosyl-L-methionine + Sterigmatocystin <=> S-Adenosyl-L-homocysteine + O-Methylsterigmatocystin (R03111, EC 2.1.1.110). Catalysed by sterigmatocystin 8-O-methyltransferase: unnamed protein product (AO090026000026).
17) O-Methylsterigmatocystin => Aflatoxin B1. O-Methylsterigmatocystin + 2 [Reduced NADPH---hemoprotein reductase] + 2 Oxygen <=> Aflatoxin B1 + 2 [Oxidized NADPH---hemoprotein reductase] + H2O + Methanol + CO2 (R10319, EC 1.14.14.117). Catalysed by aflatoxin B synthase: unnamed protein product (AO090026000027).

[Further reactions]
  Versicolorin B <=> Dihydrodemethylsterigmatocystin (R10480). Catalysed by sterigmatocystin biosynthesis cytochrome P450 monooxygenase: unnamed protein product; NADPH-dependent reductase: unnamed protein product; oxidoreductase AflY: unnamed protein product.
  Dihydrodemethylsterigmatocystin => Dihydrosterigmatocystin. S-Adenosyl-L-methionine + Dihydrodemethylsterigmatocystin <=> S-Adenosyl-L-homocysteine + Dihydrosterigmatocystin (R10403, EC 2.1.1.109). Catalysed by demethylsterigmatocystin 6-O-methyltransferase: unnamed protein product.
  Dihydrosterigmatocystin => Dihydro-O-methylsterigmatocystin. S-Adenosyl-L-methionine + Dihydrosterigmatocystin <=> S-Adenosyl-L-homocysteine + Dihydro-O-methylsterigmatocystin (R10307, EC 2.1.1.110). Catalysed by sterigmatocystin 8-O-methyltransferase: unnamed protein product.
  Dihydro-O-methylsterigmatocystin => Aflatoxin B2. Dihydro-O-methylsterigmatocystin + 2 [Reduced NADPH---hemoprotein reductase] + 2 Oxygen <=> Aflatoxin B2 + 2 [Oxidized NADPH---hemoprotein reductase] + H2O + Methanol + CO2 (R10320, EC 1.14.14.117). Catalysed by aflatoxin B synthase: unnamed protein product.
  Acetyl-CoA => Malonyl-CoA. ATP + Acetyl-CoA + HCO3- <=> ADP + Orthophosphate + Malonyl-CoA (R00742, EC 6.4.1.2). Catalysed by acetyl-CoA carboxylase / biotin carboxylase 1: unnamed protein product (AO090011000838).
  Versicolorone <=> 1'-Hydroxyversicolorone. Versicolorone + NADP+ <=> 1'-Hydroxyversicolorone + NADPH + H+ (R09756, EC 1.1.1.353). Catalysed by versiconal hemiacetal acetate reductase: unnamed protein product (AO090120000002).
  Versicolorone => Versiconol acetate. Versicolorone + NADPH + H+ + Oxygen <=> Versiconol acetate + NADP+ + H2O (R10478). Catalysed by hydroxyversicolorone monooxygenase: unnamed protein product.
  Versiconol acetate => Versiconol. Versiconol acetate + H2O <=> Versiconol + Acetate (R10398, EC 3.1.1.94). Catalysed by versiconal hemiacetal acetate esterase: unnamed protein product.
  Versiconol <=> Versiconal. Versiconol + NADP+ <=> Versiconal + NADPH + H+ (R10400, EC 1.1.1.353). Catalysed by versiconal hemiacetal acetate reductase: unnamed protein product.
  Versiconol acetate <=> Versiconal hemiacetal acetate. Versiconol acetate + NADP+ <=> Versiconal hemiacetal acetate + NADPH + H+ (R10399, EC 1.1.1.353). Catalysed by versiconal hemiacetal acetate reductase: unnamed protein product.

[Compounds on the reference map, across all species]
Acetyl-CoA; Malonyl-CoA; Sterigmatocystin; 6-Demethylsterigmatocystin; O-Methylsterigmatocystin; Dihydro-O-methylsterigmatocystin; Aflatoxin B1; Aflatoxin B2; Aflatoxin G2; Aflatoxin G1; Dihydrodemethylsterigmatocystin; Dihydrosterigmatocystin; Norsolorinic acid; Norsolorinic acid anthrone; (1'S)-Averantin; (1'S,5'S)-5'-Hydroxyaverantin; (1'S,5'R)-5'-Hydroxyaverantin; 5'-Oxoaverantin; 1'-Hydroxyversicolorone; Versicolorone; Versiconal hemiacetal acetate; Versiconol acetate; Versiconal; Versiconol; (1'S,5'S)-Averufin; Versicolorin B; Versicolorin A

Name of this pathway: Aflatoxin biosynthesis - Aspergillus oryzae
KEGG pathway aor00254
Class: Metabolism > Biosynthesis of other secondary metabolites
